# Glyoxylate and dicarboxylate metabolism - Avibacterium volantium
KEGG pathway avt00630
Organism: Avibacterium volantium (Prokaryotes > Bacteria > other Gammaproteobacteria > Avibacterium)
Projected from a reference pathway through KEGG orthologs, so not all of it need apply to this organism.
Class: Metabolism > Carbohydrate metabolism

## Glyoxylate cycle (module M00012, partly present)
Step 1: Acetyl-CoA + Oxaloacetate <=> Citrate. Citrate + CoA <=> Acetyl-CoA + H2O + Oxaloacetate (R00351, EC 2.3.3.1). Catalysed by citrate synthase: gltA (NCTC3438_01610).
Step 2: Citrate <=> cis-Aconitate. Citrate <=> cis-Aconitate + H2O (R01325, EC 4.2.1.3). Catalysed by aconitate hydratase 2 / 2-methylisocitrate dehydratase: acnB (NCTC3438_01656).
Step 3: cis-Aconitate <=> Isocitrate. Isocitrate <=> cis-Aconitate + H2O (R01900, EC 4.2.1.3). Catalysed by aconitate hydratase 2 / 2-methylisocitrate dehydratase: acnB.
Step 4: Isocitrate => Glyoxylate. Reaction R00479. No gene is listed for this step.
Step 5: Acetyl-CoA + Glyoxylate => (S)-Malate. Reaction R00472 or R00473 then R10612. No gene is listed for this step.
Step 6: (S)-Malate <=> Oxaloacetate. (S)-Malate + NAD+ <=> Oxaloacetate + NADH + H+ (R00342, EC 1.1.1.37). Catalysed by malate dehydrogenase: mdh (NCTC3438_01540).

## Further reactions
2-Phosphoglycolate => Glycolate. 2-Phosphoglycolate + H2O <=> Glycolate + Orthophosphate (R01334, EC 3.1.3.18). Catalysed by phosphoglycolate phosphatase: gph (NCTC3438_00803).
Hydrogen peroxide => Oxygen. 2 Hydrogen peroxide <=> Oxygen + 2 H2O (R00009, EC 1.11.1.6). Catalysed by catalase: katA (NCTC3438_00079).
Glycine => L-Serine. 5,10-Methylenetetrahydrofolate + Glycine + H2O <=> Tetrahydrofolate + L-Serine (R00945, EC 2.1.2.1). Catalysed by glycine hydroxymethyltransferase: glyA (NCTC3438_01770).
Hydroxypyruvate => D-Glycerate. D-Glycerate + NAD+ <=> Hydroxypyruvate + NADH + H+ (R01388, EC 1.1.1.29). Catalysed by glycerate dehydrogenase: NCTC3438_01560.
Glycine => Ammonia. Glycine + Tetrahydrofolate + NAD+ <=> 5,10-Methylenetetrahydrofolate + Ammonia + CO2 + NADH + H+ (R01221, EC 1.4.1.27). Catalysed by dihydrolipoyl dehydrogenase: lpdA (NCTC3438_01508).
Formate <=> CO2. Formate + NAD+ <=> H+ + CO2 + NADH (R00519, EC 1.17.1.9). Catalysed by formate dehydrogenase iron-sulfur subunit: fdoH_2 (NCTC3438_01752); formate dehydrogenase subunit gamma: fdnI (NCTC3438_01753).
Glycolate <=> Glyoxylate. Glycolate + NAD+ <=> Glyoxylate + NADH + H+ (R00717, EC 1.1.1.29). Catalysed by glycerate dehydrogenase: NCTC3438_01560.
L-Glutamate => L-Glutamine. ATP + L-Glutamate + Ammonia <=> ADP + Orthophosphate + L-Glutamine (R00253, EC 6.3.1.2). Catalysed by glutamine synthetase: glnA (NCTC3438_02016).
D-Glycerate => 2-Phospho-D-glycerate. D-Glycerate + ATP <=> 2-Phospho-D-glycerate + ADP (R08572, EC 2.7.1.165). Catalysed by glycerate 2-kinase: glxK (NCTC3438_01050).
4-Hydroxy-2-oxoglutarate <=> Pyruvate + Glyoxylate (R00470, EC 4.1.3.42). Catalysed by 2-dehydro-3-deoxyphosphogluconate aldolase / (4S)-4-hydroxy-2-oxoglutarate aldolase: eda (NCTC3438_01916).
N-Formylderivatives => Formate. 10-Formyltetrahydrofolate + H2O <=> Formate + Tetrahydrofolate (R00944, EC 3.5.1.10). Catalysed by formyltetrahydrofolate deformylase: purU (NCTC3438_01301).

## Compounds on the reference map, across all species
Oxygen; CO2; Ammonia; Pyruvate; Acetyl-CoA; L-Glutamate; 2-Oxoglutarate; Hydrogen peroxide; Acetate; Oxaloacetate; Glycine; Succinate; Glyoxylate; Formate; L-Glutamine; L-Serine; Succinyl-CoA; Propanoyl-CoA; Glycerone phosphate; Butanoyl-CoA; (S)-Malate; Citrate; Glycolate; Hydroxypyruvate; 3-Phospho-D-glycerate; Oxalate; D-Glycerate; Glycolaldehyde; Isocitrate; Oxalyl-CoA; Acetoacetyl-CoA; cis-Aconitate; meso-Tartaric acid; 2-Phospho-D-glycerate; (S)-Methylmalonyl-CoA; Formyl-CoA; Crotonoyl-CoA; Pentanoyl-CoA; (R,R)-Tartaric acid; Dihydroxyfumarate; 2-Phosphoglycolate; 4-Hydroxy-2-oxoglutarate; 2-Hydroxy-3-oxopropanoate; D-Ribulose 1,5-bisphosphate; (R)-Methylmalonyl-CoA; Ethylene glycol; Mesaconate; 3-Ethylmalate; 3-Oxalomalate; 3-Propylmalate; Formyl phosphate; 2-Hydroxy-3-oxoadipate; 2-Hydroxy-3-oxosuccinate; trans-2,3-Epoxysuccinate; (R)-3-Hydroxybutanoyl-CoA; L-threo-3-Methylaspartate; L-Malyl-CoA; L-erythro-3-Methylmalyl-CoA; 2-Methylfumaryl-CoA; N-Formylderivatives; (2S)-Ethylmalonyl-CoA; (2S)-Methylsuccinyl-CoA; (2R)-Ethylmalonyl-CoA; D-Ribulose 1-phosphate

## Related pathways
Glycolysis / Gluconeogenesis; Citrate cycle (TCA cycle); Pentose phosphate pathway; Fatty acid degradation; Purine metabolism; Alanine, aspartate and glutamate metabolism; Glycine, serine and threonine metabolism; Pyruvate metabolism; Carbon fixation by Calvin cycle; Vitamin B6 metabolism; Nitrogen metabolism
